EMBL GEMs Balneatrix alpica DSM 16621: Oxidative Phosphorylation
Organism: Balneatrix alpica DSM 16621
29 reactions and 47 genes.
The model file names no subsystems; reactions are grouped by the subsystem or pathway that their identifiers have in BiGG, VMH, KEGG or MetaCyc, so a group may be only a fragment of its pathway.

1. ATP synthase (four protons for one ATP) (periplasm), EC 3.6.3.14
   ADP [cytosol] + Phosphate [cytosol] + 4 H+ [periplasm] -> ATP [cytosol] + 3 H+ [cytosol] + H2O [cytosol]
   Genes: WP_027311554.1 and WP_027311555.1 and WP_027311556.1 and WP_027311557.1 and WP_027311558.1 and WP_027311559.1 and WP_027311560.1 and WP_027311561.1

2. Cytochrome oxidase bd (ubiquinol-8: 2 protons)
   2 H+ [cytosol] + 0.5 O2 [cytosol] + Ubiquinol-8 [cytosol] -> H2O [cytosol] + Ubiquinone-8 [cytosol] + 2 H+ [extracellular space]
   Genes: WP_027313166.1 and WP_027313167.1

3. Cytochrome oxidase bd (ubiquinol-8: 2 protons) (periplasm)
   2 H+ [cytosol] + 0.5 O2 [cytosol] + Ubiquinol-8 [cytosol] -> H2O [cytosol] + Ubiquinone-8 [cytosol] + 2 H+ [periplasm]
   Genes: WP_027313166.1 and WP_027313167.1

4. Glycerol-3-phosphate dehydrogenase (ubiquinone-8)
   Glycerol 3-phosphate + Ubiquinone-8 -> Dihydroxyacetone phosphate + Ubiquinol-8  (cytosol)
   Genes: WP_027313531.1

5. Glucose dehydrogenase (ubiquinone-8 as acceptor) (periplasm)
   Ubiquinone-8 [cytosol] + D-Glucose [periplasm] + H2O [periplasm] -> Ubiquinol-8 [cytosol] + D-Gluconate [periplasm] + H+ [periplasm]
   Genes: WP_027313942.1

6. L-Lactate dehydrogenase (ubiquinone), EC 1.1.2.3
   L-Lactate + Ubiquinone-8 -> Pyruvate + Ubiquinol-8  (cytosol)
   Genes: WP_027313292.1 or (WP_027313601.1 and WP_027313602.1 and WP_027313603.1)

7. NADH dehydrogenase (ubiquinone-8 )
   H+ + NADH + Ubiquinone-8 -> NAD+ + Ubiquinol-8  (cytosol)
   Genes: WP_035461661.1

8. NADPH Quinone Reductase (Ubiquinone-8)
   H+ + NADPH + Ubiquinone-8 -> NADP+ + Ubiquinol-8  (cytosol)
   Genes: WP_027311801.1

9. NAD transhydrogenase, EC 1.6.1.3
   NAD+ + NADPH -> NADH + NADP+  (cytosol)
   Genes: WP_027313692.1 or (WP_027311820.1 and WP_027311821.1)

10. Nitrate reductase (Ubiquinol-8)
   2 H+ [cytosol] + Nitrate [cytosol] + Ubiquinol-8 [cytosol] -> H2O [cytosol] + Nitrite [cytosol] + Ubiquinone-8 [cytosol] + 2 H+ [extracellular space]
   Genes: WP_027313909.1 and WP_027313910.1 and WP_027313911.1 and WP_027313912.1

11. Nitrite Reductase (NADH), EC 1.7.1.4
   5 H+ + 3 NADH + Nitrite -> 2 H2O + 3 NAD+ + Ammonium  (cytosol)
   Genes: WP_027313159.1 and WP_027313160.1

12. Nitrate reductase (Ubiquinol-8) (periplasm)
   2 H+ [cytosol] + Nitrate [cytosol] + Ubiquinol-8 [cytosol] -> H2O [cytosol] + Nitrite [cytosol] + Ubiquinone-8 [cytosol] + 2 H+ [periplasm]
   Genes: WP_027313909.1 and WP_027313910.1 and WP_027313911.1 and WP_027313912.1

13. QRr
   H+ + NADPH + Ubiquinone -> NADP+ + Ubiquinol  (cytosol)
   Genes: WP_027313571.1

14. Succinate dehydrogenase (irreversible)
   Ubiquinone-8 + Succinate -> Fumarate + Ubiquinol-8  (cytosol)
   Genes: WP_027313358.1 and WP_027313359.1 and WP_027313360.1 and WP_035461366.1

15. NAD(P) transhydrogenase, EC 1.6.1.1
   NADH [cytosol] + NADP+ [cytosol] + 2 H+ [extracellular space] -> 2 H+ [cytosol] + NAD+ [cytosol] + NADPH [cytosol]
   Genes: WP_027311820.1 and WP_027311821.1

16. NAD(P) transhydrogenase (periplasm), EC 1.6.1.1
   NADH [cytosol] + NADP+ [cytosol] + 2 H+ [periplasm] -> 2 H+ [cytosol] + NAD+ [cytosol] + NADPH [cytosol]
   Genes: WP_027311820.1 and WP_027311821.1

17. Thioredoxin reductase (NADPH), EC 1.8.1.9
   H+ + NADPH + Oxidized thioredoxin -> NADP+ + Reduced thioredoxin  (cytosol)
   Genes: WP_027312606.1 or WP_027312843.1 or (WP_027311887.1 and WP_027312606.1)

18. CYO1b
   0.5 O2 + 2 Ferrocytochrome c C42H53FeN8O6S2 -> H2O + 2 Ferricytochrome c  (cytosol)
   Genes: (WP_027313333.1 and WP_027313334.1 and WP_027313335.1 and WP_027313336.1) or (WP_027313548.1 and WP_027313549.1 and WP_027313550.1 and WP_081414450.1)

19. CYO1 KT
   2 H+ [cytosol] + Ubiquinol-8 [cytosol] + 2 Ferricytochrome c [cytosol] -> Ubiquinone-8 [cytosol] + 2 H+ [periplasm] + 2 Ferrocytochrome c C42H53FeN8O6S2 [cytosol]
   Genes: WP_027313802.1 and WP_027313804.1 and WP_051527826.1

20. Cytochrome oxidase bd (menaquinol-8: 2 protons) (periplasm)
   2 H+ [cytosol] + Menaquinol 8 [cytosol] + 0.5 O2 [cytosol] -> H2O [cytosol] + Menaquinone 8 [cytosol] + 2 H+ [periplasm]
   Genes: WP_027313166.1 and WP_027313167.1

21. L-Lactate dehydrogenase (menaquinone), EC 1.1.2.3
   L-Lactate + Menaquinone 8 -> Menaquinol 8 + Pyruvate  (cytosol)
   Genes: WP_027313292.1 or (WP_027313601.1 and WP_027313602.1 and WP_027313603.1)

22. Nitrate reductase (Menaquinol-8)
   2 H+ [cytosol] + Menaquinol 8 [cytosol] + Nitrate [cytosol] -> H2O [cytosol] + Menaquinone 8 [cytosol] + Nitrite [cytosol] + 2 H+ [extracellular space]
   Genes: WP_027313909.1 and WP_027313910.1 and WP_027313911.1 and WP_027313912.1

23. NADH dehydrogenase (menaquinone-8 & 0 protons)
   H+ + Menaquinone 8 + NADH -> Menaquinol 8 + NAD+  (cytosol)
   Genes: WP_027313707.1 or WP_035461661.1

24. Nitrate reductase (Menaquinol-8) (periplasm)
   2 H+ [cytosol] + Menaquinol 8 [cytosol] + Nitrate [cytosol] -> H2O [cytosol] + Menaquinone 8 [cytosol] + Nitrite [cytosol] + 2 H+ [periplasm]
   Genes: WP_027313909.1 and WP_027313910.1 and WP_027313911.1 and WP_027313912.1

25. NADPH Quinone Reductase (Menaquinone-8)
   H+ + Menaquinone 8 + NADPH -> Menaquinol 8 + NADP+  (cytosol)
   Genes: WP_027313707.1

26. Dimethyl sulfoxide reductase (Demethylmenaquinol 8) (periplasm)
   2-Demethylmenaquinol 8 [cytosol] + Dimethyl sulfoxide [periplasm] -> 2-Demethylmenaquinone 8 [cytosol] + Dimethyl sulfide [periplasm] + H2O [periplasm]

27. NADH dehydrogenase (demethylmenaquinone-8 & 0 protons)
   2-Demethylmenaquinone 8 + H+ + NADH -> 2-Demethylmenaquinol 8 + NAD+  (cytosol)
   Genes: WP_035461661.1

28. Tetrathionate Dehydrogenase Demethylmenaquinol 8 periplasm
   2-Demethylmenaquinol 8 [cytosol] + Tetrathionate [periplasm] -> 2-Demethylmenaquinone 8 [cytosol] + 2 H+ [periplasm] + 2 Thiosulfate [periplasm]

29. Trimethylamine N-oxide reductase (demethylmenaquinol 8) (periplasm)
   2-Demethylmenaquinol 8 [cytosol] + H+ [periplasm] + Trimethylamine N-oxide [periplasm] -> 2-Demethylmenaquinone 8 [cytosol] + H2O [periplasm] + Trimethylamine [periplasm]

Genes: WP_027311554.1, WP_027311555.1, WP_027311556.1, WP_027311557.1, WP_027311558.1, WP_027311559.1, WP_027311560.1, WP_027311561.1, WP_027313333.1, WP_027313334.1, WP_027313335.1, WP_027313336.1, WP_027313548.1, WP_027313549.1, WP_027313550.1, WP_081414450.1, WP_027313802.1, WP_027313804.1, WP_051527826.1, WP_027313166.1, WP_027313167.1, WP_027313531.1, WP_027313942.1, WP_027313292.1, WP_027313601.1, WP_027313602.1, WP_027313603.1, WP_027313707.1, WP_035461661.1, WP_027311801.1, WP_027313692.1, WP_027311820.1, WP_027311821.1, WP_027313909.1, WP_027313910.1, WP_027313911.1, WP_027313912.1, WP_027313159.1, WP_027313160.1, WP_027313571.1, WP_027313358.1, WP_027313359.1, WP_027313360.1, WP_035461366.1, WP_027312606.1, WP_027312843.1, WP_027311887.1